Organism: Rugamonas aquatica. Proteins placed by automatic annotation (unreviewed entries).

Other members. Genes: GEV02_01975 (A0A6A7MVF2), GEV02_05115 (A0A6A7MXQ4)

Pathway: urate degradation (purine metabolism) in Rugamonas aquatica.
